A KEGG organism pathway
Organism: Tautonia plasticadhaerens (Prokaryotes > Bacteria > Planctomycetota > Tautonia)
Genes are placed on KEGG's reference pathway by orthology. The organism may not use every step.

[Reactions]
UDP-glucose <=> UDP-glucuronate. UDP-glucose + H2O + 2 NAD+ <=> UDP-glucuronate + 2 NADH + 2 H+ (R00286, EC 1.1.1.22). Catalysed by UDPglucose 6-dehydrogenase: tuaD (ElP_53100).
D-Xylulose <=> D-Xylulose 5-phosphate. ATP + D-Xylulose <=> ADP + D-Xylulose 5-phosphate (R01639, EC 2.7.1.17). Catalysed by xylulokinase: xylB (ElP_59740).
D-Glucose 1-phosphate => UDP-glucose. UTP + D-Glucose 1-phosphate <=> Diphosphate + UDP-glucose (R00289, EC 2.7.7.9). Catalysed by UTP--glucose-1-phosphate uridylyltransferase: gtaB (ElP_51670).
D-Glucuronate <=> D-Fructuronate (R01482, EC 5.3.1.12). Catalysed by glucuronate isomerase: uxaC (ElP_63630).
D-Mannonate <=> 2-Dehydro-3-deoxy-D-gluconate. D-Mannonate <=> 2-Dehydro-3-deoxy-D-gluconate + H2O (R05606, EC 4.2.1.8). Catalysed by mannonate dehydratase: rspA (ElP_67190).
D-Galacturonate <=> D-Tagaturonate (R01983, EC 5.3.1.12). Catalysed by glucuronate isomerase: uxaC.
L-Xylulose <=> L-Xylulose 1-phosphate. ATP + L-Xylulose <=> ADP + L-Xylulose 1-phosphate (R01902, EC 2.7.1.5). Catalysed by rhamnulokinase: rhaB (ElP_69710).
D-Xylonate <=> 2-Dehydro-3-deoxy-D-xylonate. D-Xylonate <=> 2-Dehydro-3-deoxy-D-xylonate + H2O (R02429, EC 4.2.1.82). Catalysed by xylonate dehydratase: ilvD_2 (ElP_49550).
D-Xylose <=> D-Xylulose (R01432, EC 5.3.1.5). Catalysed by xylose isomerase: xylA (ElP_18550).
2-Dehydro-3-deoxy-D-gluconate <=> (4S)-4,6-Dihydroxy-2,5-dioxohexanoate. 2-Dehydro-3-deoxy-D-gluconate + NAD+ <=> (4S)-4,6-Dihydroxy-2,5-dioxohexanoate + NADH + H+ (R01542, EC 1.1.1.127). Catalysed by 2-dehydro-3-deoxy-D-gluconate 5-dehydrogenase: kduD (ElP_15180).
D-Ribulose 5-phosphate <=> D-Xylulose 5-phosphate (R01529, EC 5.1.3.1). Catalysed by ribulose-phosphate 3-epimerase: rpe (ElP_58420).
D-Ribulose 1-phosphate <=> Glycerone phosphate + Glycolaldehyde (R12696, EC 4.1.2.17). Catalysed by L-fuculose-phosphate aldolase: mtnB (ElP_45870).

This pathway is Pentose and glucuronate interconversions - Tautonia plasticadhaerens.
KEGG pathway tpla00040
Class: Metabolism > Carbohydrate metabolism
